Pyruvate fermentation to lactate in Cyclopterus lumpus

Class: Fermentation. Proteins placed by automatic annotation (unreviewed entries).

Sub-pathway: (S)-lactate from pyruvate
Step 1 of 1: L-lactate dehydrogenase (EC 1.1.1.27). Genes: ENSCLMG00005001969.1 (A0A8C2WFJ9), ENSCLMG00005011417.1 (A0A8C2Z751), ENSCLMG00005022968.1 (A0A8C3B5Y1)
  (S)-lactate + NAD(+) = pyruvate + NADH + H(+) [RHEA:23444]
